MapMan bin: Solute transport > channels > magnesium cation transporter (MMgT)
Species: Lactuca sativa
Database: MapMan bin assignment (PLAZA 5.0)
Identifier: 24.3.13
Parent bin: Solute transport > channels

Genes assigned to this bin (1):
- Lsat_1_v5_gn_6_25181
